Organism: Streptomyces diastatochromogenes. Proteins placed by automatic annotation (unreviewed entries).

Sub-pathway: chorismate from D-erythrose 4-phosphate and phosphoenolpyruvate
Step 1 of 7: 3-deoxy-7-phosphoheptulonate synthase (EC 2.5.1.54). Genes: BEK98_30985 (A0A233S653)
  D-erythrose 4-phosphate + phosphoenolpyruvate + H2O = 7-phospho-2-dehydro-3-deoxy-D-arabino-heptonate + phosphate [RHEA:14717]
Step 2 of 7: 3-dehydroquinate synthase (EC 4.2.3.4). Genes: aroB (BEK98_33995, A0A233S457)
  7-phospho-2-dehydro-3-deoxy-D-arabino-heptonate = 3-dehydroquinate + phosphate [RHEA:21968]
Step 3 of 7: 3-dehydroquinate dehydratase (EC 4.2.1.10). Genes: aroQ (BEK98_03250, A0A233SVL6)
  3-dehydroquinate = 3-dehydroshikimate + H2O [RHEA:21096]
Step 4 of 7: shikimate dehydrogenase (NADP(+)) (EC 1.1.1.25); quinate/shikimate dehydrogenase [NAD(P)(+)] (EC 1.1.1.282); quinate/shikimate dehydrogenase (NAD(+)) (EC 1.1.1.24). Genes: aroE (BEK98_35240, A0A233S3M1)
  shikimate + NADP(+) = 3-dehydroshikimate + NADPH + H(+) [RHEA:17737]
  shikimate + NAD(+) = 3-dehydroshikimate + NADH + H(+) [RHEA:17741]
  L-quinate + NAD(+) = 3-dehydroquinate + NADH + H(+) [RHEA:22364]
Step 5 of 7: shikimate kinase (EC 2.7.1.71). Genes: aroK (BEK98_33990, A0A233S4B9)
  shikimate + ATP = 3-phosphoshikimate + ADP + H(+) [RHEA:13121]
Step 6 of 7: 3-phosphoshikimate 1-carboxyvinyltransferase (EC 2.5.1.19). Genes: aroA (BEK98_10585, A0A233SNW1), aroA (BEK98_01450, A0A233SWW0)
  3-phosphoshikimate + phosphoenolpyruvate = 5-O-(1-carboxyvinyl)-3-phosphoshikimate + phosphate [RHEA:21256]
Step 7 of 7: chorismate synthase (EC 4.2.3.5). Genes: aroC (BEK98_33985, A0A233S460)
  5-O-(1-carboxyvinyl)-3-phosphoshikimate = chorismate + phosphate [RHEA:21020]

Pathway: chorismate biosynthesis (metabolic intermediate biosynthesis) in Streptomyces diastatochromogenes.
